Carbohydrate-active enzymes of one genome, by CAZy family (locus or protein name [GenBank protein]).
Glycoside Hydrolases (GH) in 13 proteins; GlycosylTransferases (GT) in 33 proteins; Carbohydrate Esterases (CE) in 2 proteins; Carbohydrate-Binding Modules (CBM) in 5 proteins

GH3
  EER76_06065 [QGV27157.1]
GH23
  EER76_01520 [QGV26319.1]
  EER76_09550 (MltC) [QGV28084.1]
  EER76_06215 (MltF) [QGV27183.1]
GH24
  EER76_03240 [QGV26635.1]
GH32
  EER76_07180 [QGV27367.1]
GH33
  EER76_00830 [QGV26202.1]
GH77
  EER76_02660 (MalQ) [QGV26527.1]
GH102
  EER76_01255 [QGV26274.1]
GH103
  EER76_02510 [QGV26498.1]
GHnc
  EER76_10155 (MltG) [QGV27917.1]
GT2
  EER76_02500 [QGV26497.1]
  EER76_09475 [QGV27797.1]
  EER76_08790 [QGV27664.1]
  EER76_02505 [QGV28046.1]
  EER76_04110 [QGV26792.1]
GT2+GT2
  EER76_04100 [QGV26790.1]
GT2+GT45
  EER76_01970 [QGV26404.1]
GT4
  EER76_00800 [QGV26196.1]
  EER76_00780 [QGV26192.1]
GT5
  EER76_02680 [QGV26531.1]
GT9
  EER76_09455 [QGV27793.1]
  EER76_07200 (WaaF) [QGV27370.1]
  EER76_07205 (RfaC) [QGV27371.1]
  EER76_09400 [QGV27782.1]
  EER76_00090 [QGV26069.1]
GT19
  EER76_06515 [QGV28069.1]
GT25
  EER76_00095 [QGV26070.1]
  EER76_02490 [QGV26495.1]
GT28
  EER76_05680 (MurG) [QGV27086.1]
GT30
  EER76_09470 [QGV27796.1]
GT32
  EER76_00195 [QGV26089.1]
GT51
  EER76_03390 (PbpC) [QGV26664.1]
  EER76_10400 [QGV27964.1]
  EER76_02185 (MrcB) [QGV26445.1]
  EER76_01510 [QGV26317.1]
GT52
  EER76_02485 [QGV26494.1]
GT80
  EER76_05450 [QGV27040.1]
GT107+GT107
  EER76_04090 [QGV26788.1]
GT119
  EER76_06800 (RodA) [QGV27293.1]
  EER76_05685 (FtsW) [QGV27087.1]
GT121
  EER76_07110 [QGV27354.1]
GT129
  EER76_02495 [QGV26496.1]
CE9
  EER76_04640 [QGV26890.1]
CE11
  EER76_05650 [QGV27080.1]
CBM48+GH13
  EER76_02670 (GlgX) [QGV26529.1]
  EER76_02665 [QGV26528.1]
CBM50
  EER76_06630 (LysM) [QGV27262.1]
CBM50+CBM50
  EER76_04795 [QGV26918.1]
  EER76_09050 (NlpD) [QGV27714.1]

Together, these records describe Pasteurella multocida CQP1.